Drug metabolism - cytochrome P450 in Vescimonas fastidiosa
Subsystem of 2714353.3 (emmamglass/ProbioticsAndWomensHealth), a genome-scale metabolic model of Vescimonas fastidiosa. It holds 4 reactions and 2 genes.
The model file names no subsystems; reactions are grouped by the subsystem or pathway that their identifiers have in BiGG, VMH, KEGG or MetaCyc, so a group may be only a fragment of its pathway.
The model names genes by KEGG entries, such as hcs:FF32_02025. These are probably homologs, not this organism's own genes.

- Aldophosphamide + GSH <-> 4-Glutathionyl cyclophosphamide + H2O in the cytosol. 4-Glutathionyl Cyclophosphamide Hydrolase (EC 2.5.1.18), encoded by hcs:FF32_02025.
- 2-Phenyl-1,3-propanediol monocarbamate + NAD <-> 3-Carbamoyl-2-phenylpropionaldehyde + NADH + H+ in the cytosol. 2-phenyl-1,3-propanediol monocarbamate:NAD+ oxidoreductase (EC 1.1.1.1), encoded by pat:Patl_0425.
- 4-Hydroxy-5-phenyltetrahydro-1,3-oxazin-2-one + NAD -> 5-Phenyl-1,3-oxazinane-2,4-dione + NADH + H+ in the cytosol. 4-hydroxy-5-phenyltetrahydro-1,3-oxazin-2-one:NAD+ oxidoreductase (EC 1.1.1.1), encoded by pat:Patl_0425.
- NADH + H+ + Aldophosphamide <-> Alcophosphamide + NAD in the cytosol. alcophosphamide:NAD+ oxidoreductase (EC 1.1.1.1), encoded by pat:Patl_0425.

Genes: hcs:FF32_02025, pat:Patl_0425